Organism: Chenopodium quinoa
Source: MapMan bin assignment (MapMan store resource 546)

Carbamoyl phosphate synthetase heterodimer (4):
aur62004284-ra, aur62010627-ra, aur62017270-ra, aur62033373-ra

Aspartate transcarbamoylase (2):
aur62015837-ra, aur62020382-ra

Dihydroorotase (4):
aur62012902-ra, aur62011723-ra, aur62011776-ra, aur62024621-ra

Dihydroorotate dehydrogenase (2):
aur62030167-ra, aur62002708-ra

UMP synthase (4):
aur62001997-ra, aur62003806-ra, aur62026849-ra, aur62037200-ra

CTP synthetase (4):
aur62011840-ra aur62024683-ra aur62028617-ra aur62032341-ra

MapMan bin: Nucleotide metabolism > pyrimidines > de novo biosynthesis
Identifier: 6.2.1
Parent bin: Nucleotide metabolism > pyrimidines
Child terms with annotated genes: Nucleotide metabolism > pyrimidines > de novo biosynthesis > carbamoyl phosphate synthetase heterodimer (4); Nucleotide metabolism > pyrimidines > de novo biosynthesis > aspartate transcarbamoylase (ATC) (2); Nucleotide metabolism > pyrimidines > de novo biosynthesis > dihydroorotase (PYR4) (4); Nucleotide metabolism > pyrimidines > de novo biosynthesis > dihydroorotate dehydrogenase (PYRD) (2); Nucleotide metabolism > pyrimidines > de novo biosynthesis > UMP synthase (UMPS) (4); Nucleotide metabolism > pyrimidines > de novo biosynthesis > CTP synthetase (CTPS) (4)
